L-lysine degradation via saccharopine pathway in Pseudohalioglobus sediminis

Class: Amino-acid degradation. Proteins placed by automatic annotation (unreviewed entries).

Sub-pathway: glutaryl-CoA from L-lysine
Step 6 of 6: dihydrolipoyllysine-residue succinyltransferase (EC 2.3.1.61). Genes: odhB (F0M18_18990, A0A5B0WNW5)
  N(6)-[(R)-dihydrolipoyl]-L-lysyl-[protein] + succinyl-CoA = N(6)-[(R)-S(8)-succinyldihydrolipoyl]-L-lysyl-[protein] + CoA [RHEA:15213]
